A KEGG organism pathway
Organism: Ficedula albicollis (collared flycatcher) (Eukaryotes > Animals > Birds > Passeriformes)
The steps and any description are KEGG's general ones. This genome's genes are matched to them by orthology.

Interactions and regulation (reference wiring, genes placed by orthology):
  The complex of WASF1 + ABI2 + BRK1 + NCKAP1 + CYFIP1/CYFIP2 activates ARPC5L group (ARPC5L, ARPC5, ARPC3, ARPC1B, ARPC1A, ACTR3B, ACTR3, ACTR2, ARPC2, 101812916 [ARPC4], 101813120 [ARPC4]).
  ARPC5L group activates ACTB/ACTG1/101808355 [ACTB_G1].
  WNT16 group (WNT16, WNT4, WNT1, WNT2B, WNT2, WNT3A, WNT3, WNT5B, WNT5A, WNT6, WNT7A, WNT7B, WNT8B, WNT8A, WNT10A, WNT11, WNT9A, WNT9B, 101815984 [WNT11]) activates the complex of LRP5/LRP6/107603637 [LRP5_6] + FZD10 group (FZD10, FZD9, FZD2, FZD5, FZD8, FZD3, FZD7, FZD1, FZD4, FZD6).
  The complex of LRP5/LRP6/107603637 [LRP5_6] + FZD10 group activates DVL1/DVL3.
  DVL1/DVL3 inhibits the complex of GSK3B + AXIN1/AXIN2 + APC/APC2.
  CDH2 group (CDH2, CDH3, CDH4, CDH5, CDH6, CDH7, CDH8, CDH9, CDH10, CDH11, CDH12, CDH13, CDH15, CDH17, CDH18, CDH20, CDH19, CDH26, CDH23, CDH22, CDH1) dissociates from CTNND1/CTNND2 and CTNNB1.
  CTNND1/CTNND2 activates VAV3/VAV2.
  CTNND1/CTNND2 inhibits RHOA.
  VAV3/VAV2 activates CDC42 and RAC1/RAC2/RAC3.
  RHOA activates ROCK1/ROCK2.
  ROCK1/ROCK2 indirectly activates CHUK/IKBKB/101821038 [IKBKG].
  CHUK/IKBKB/101821038 [IKBKG] phosphorylates NFKBIA.
  NFKBIA dissociates from NFKB1.
  CTNNB1 indirectly activates CTNNB1.
  CTNNB1 dissociates from CTNNA3 group (CTNNA3, CTNNA1, CTNNA2, 107603574 [CTNNA], 107603703 [CTNNA]).
  CTNNB1 activates the complex of LEF1 group (LEF1, TCF7, TCF7L2, TCF7L1) + CREBBP/EP300.
  CTNNA3 group inhibits CHUK/IKBKB/101821038 [IKBKG].
  GSK3B inhibits CTNNB1 by phosphorylation.
  The complex of 101816342 [PCDHA] + 101816157 [PCDHB] group (101816157 [PCDHB], 101816426 [PCDHB], 101816812 [PCDHB], 101816995 [PCDHB], 101819721 [PCDHB], 107604372 [PCDHB], 107604490 [PCDHB]) + PCDHGA4 group (PCDHGA4, PCDHGA3, PCDHGA5, PCDHGB6, PCDHGB5, 101806788 [PCDHGA], 101811819 [PCDHGA], 101813727 [PCDHGA], 101815226 [PCDHGA], 101815615 [PCDHGA], 101815702 [PCDHGA], 101817778 [PCDHGA], 101821579 [PCDHGA], 101805963 [PCDHGB], 101811629 [PCDHGB], 101813529 [PCDHGB], 101817969 [PCDHGB], 101818569 [PCDHGB]) inhibits PTK2B and PTK2.
  PTK2B inhibits RAC1/RAC2/RAC3.
  PTK2B inhibits GSK3B by phosphorylation.
  RAC1/RAC2/RAC3 activates WASF1.
  PCDHGA4 group inhibits CTNNB1.
  AXIN1/AXIN2 activates the complex of GSK3B + APC/APC2 + CSNK1A1.
  PPP1R1B inhibits PPP1CA/PPP1CB/PPP1CC.
  CDH2 group binds CTNNB1, JUP and CTNND1/CTNND2.
  CDH2 group activates EGFR/ERBB2, FGFR1, MET, FLT4/KDR, IGF1R and PDGFRA/PDGFRB.
  CTNND1/CTNND2 activates ARHGAP35.
  ARHGAP35 inhibits RHOA.
  JUP binds CTNNA3 group.
  CTNNA3 group binds WTIP/LIMD1, ACTB/ACTG1/101808355 [ACTB_G1] and FMN1 group (FMN1, AFDN, LIMA1, TJP1, VCL, ACTN1).
  CTNNA3 group activates the complex of WWC1 + NF2/101812659 [NF2].
  WTIP/LIMD1 indirectly activates the complex of TEAD3/TEAD4/TEAD1 + YAP1/WWTR1.
  WTIP/LIMD1 inhibits the complex of LATS1/LATS2 + MOB1B/MOB1A.
  The complex of LATS1/LATS2 + MOB1B/MOB1A inhibits the complex of TEAD3/TEAD4/TEAD1 + YAP1/WWTR1 by phosphorylation.
  FMN1 group binds ACTB/ACTG1/101808355 [ACTB_G1].
  CTNNB1 binds CTNNA3 group.
  WWC1 activates the complex of LATS1/LATS2 + MOB1B/MOB1A.
  NF2/101812659 [NF2] activates the complex of SAV1 + STK3.
  The complex of SAV1 + STK3 activates LATS1/LATS2 by phosphorylation.
  PCDH1 group (PCDH1, PCDH11X, PCDH9, PCDH20, PCDH7) inhibits PPP1CA/PPP1CB/PPP1CC and CTNNB1.
  PCDH8 group (PCDH8, PCDH10, PCDH18, PCDH12, PCDH17, PCDH19, 101814132 [PCDH12_17_18]) indirectly activates the complex of GSK3B + APC/APC2 + CSNK1A1.
  PCDH8 group activates TAOK3/TAOK1.
  PCDH8 group binds CDH2/CDH11.
  TAOK3/TAOK1 activates MAP2K3 by phosphorylation.
  MAP2K3 activates MAPK12 group (MAPK12, MAPK11, MAPK13, MAPK14) by phosphorylation.
  MAPK12 group activates the complex of CDH2 + PCDH8 group + TAOK3/TAOK1.
  EGFR/ERBB2 indirectly activates RRAS2 group (RRAS2, MRAS, HRAS, KRAS, NRAS).
  RRAS2 group activates RAF1.
  RAF1 activates MAP2K1/MAP2K2 by phosphorylation.
  MAP2K1/MAP2K2 activates MAPK1 by phosphorylation.
  PCDH8 group binds CDH2 and the complex of WASF1 + ABI2 + BRK1 + NCKAP1 + CYFIP1/CYFIP2.
  The complex of WASF1 + ABI2 + BRK1 + NCKAP1 + CYFIP1/CYFIP2 activates ARPC5L group.
  ACTB/ACTG1/101808355 [ACTB_G1] indirectly activates CDH2 and GABRR3 group (GABRR3, GABRR1, GABRR2, GABRA5, GABRA2, GABRA4, GABRA3, GABRA6, GABRA1, GABRB3, GABRB1, GABRB2, GABRD, GABRE, GABRG3, GABRG1, GABRG2, GABRP, GABRQ, 101817411 [GABRP]).
  PCDH8 group binds GABRR3 group.
  ERBIN inhibits SHOC2.
  SHOC2 activates RRAS2 group.
  PKP1 inhibits the complex of YWHAQ group (YWHAQ, YWHAZ, YWHAB, YWHAE, YWHAG, YWHAH) + YAP1/WWTR1.
  PKP2 indirectly activates YAP1/WWTR1.
  PCDH15 binds CDH23.
  CDH23 binds USH1C/USH1G.
  USH1C/USH1G binds MYO1C group (MYO1C, MYO1B, MYO1F, MYO1D, MYO1A, MYO1E, MYO1H, MYO7A).
  CDH23 binds PCDH15.
  PCDH15 binds the complex of LHFPL2 group (LHFPL2, LHFPL4, LHFPL3, LHFPL5, LHFPL6) + TMIE + TMC5 group (TMC5, TMC7, TMC2, TMC3, TMC6, TMC1) + CIB2.
  WNT16 group activates the complex of LRP5/LRP6/107603637 [LRP5_6] + FZD10 group.
  The complex of LRP5/LRP6/107603637 [LRP5_6] + FZD10 group indirectly activates CTNNB1.
  CTNNB1 activates the complex of LEF1 group + CREBBP/EP300.
  The complex of DSG4/DSG2 + DSC1 binds the complex of PKP3/PKP1/PKP2 + DSP + JUP.
  The complex of DSG4/DSG2 + DSC1 indirectly activates GJA1 and SCN3B group (SCN3B, SCN2B, SCN4B, 101819537 [SCN5A]).
  The complex of PKP3/PKP1/PKP2 + DSP + JUP binds KRT12 group (KRT12, KRT20, KRT23, KRT15, KRT19, KRT14, KRT10, KRT18, KRT6B, KRT80, KRT6A, KRT8, DES, VIM, 101810330 [KRT1], 101811027 [KRT1], 101811738 [KRT1], 101811934 [KRT1], 101812134 [KRT1], 101812329 [KRT1], 101817970 [KRT1], 101819982 [KRT1], 101807733 [KRT2], 101807923 [KRT2], 101808308 [KRT2], 101809163 [KRT2], 101809369 [KRT2], 101812606 [KRT2], 101813203 [KRT2], 101813390 [KRT2], 101813589 [KRT2]).
  JUP inhibits CTNNB1.
  DCHS1/DCHS2 binds FAT4.
  FAT4 binds AMOTL2/AMOTL1, the complex of MPDZ + PALS1 and ATN1/RERE.
  CELSR3/CELSR2/CELSR1 binds the complex of CELSR3/CELSR2/CELSR1 + VANGL2/VANGL1.
  FAT3/FAT1/FAT2 binds ATN1/RERE, ABI2 group (ABI2, NCKAP1, CYFIP1, CYFIP2, BRK1, WASF1) and EVL/ENAH.
  VANGL2/VANGL1 activates PRICKLE2/PRICKLE1.
  WNT5B group (WNT5B, WNT5A, WNT11, 101815984 [WNT11]) activates the complex of CELSR3/CELSR2/CELSR1 + FZD10 group.
  The complex of CELSR3/CELSR2/CELSR1 + FZD10 group activates the complex of DVL1/DVL3 + ANKRD6.
  The complex of DVL1/DVL3 + ANKRD6 activates DAAM1/DAAM2.
  The complex of DVL1/DVL3 + ANKRD6 indirectly activates RAC1/RAC2/RAC3.
  DAAM1/DAAM2 dissociates from RHOA.
  RHOA indirectly activates MAPK10/MAPK8/MAPK9.
  RAC1/RAC2/RAC3 indirectly activates MAPK10/MAPK8/MAPK9.

Genes:
  CDH1 (101805985): cadherin-1 [K05689]
  CDH2 (101812291): cadherin 2 [K06736]
  CDH3 (101805798): cadherin 3 [K06796]
  CDH4 (101817103): cadherin 4 [K06797]
  CDH5 (101815476): cadherin 5 [K06533]
  CDH6 (101815908): cadherin 6 [K06798]
  CDH7 (101819221): cadherin 7 [K06799]
  CDH8 (101812717): cadherin 8 [K06800]
  CDH9 (101815707): cadherin 9 [K06801]
  CDH10 (101819665): cadherin 10 [K06802]
  CDH11 (101815280): cadherin 11 [K06803]
  CDH12 (101819343): cadherin 12 [K06804]
  CDH13 (101809745): cadherin 13 [K06808]
  CDH15 (101817346): cadherin 15 [K06809]
  CDH17 (101807130): cadherin 17 [K06811]
  CDH18 (101819145): cadherin 18 [K06805]
  CDH19 (101808401): cadherin 19 [K06806]
  CDH20 (101816690): cadherin 20 [K06807]
  CDH22 (101814903): cadherin 22 [K06812]
  CDH23 (101819887): cadherin related 23 [K06813]
  CDH26 (101817301): cadherin 26 [K22658]
  CTNND1 (101817860): catenin delta 1 [K05690]
  CTNND2 (101806795): catenin delta 2 [K23491]
  VAV3 (101808621): vav guanine nucleotide exchange factor 3 [K05730]
  VAV2 (101811161): vav guanine nucleotide exchange factor 2 [K05730]
  CDC42 (101806194): cell division cycle 42 [K04393]
  RAC1 (101821415): ras-related C3 botulinum toxin substrate 1 (rho family, small GTP binding protein Rac1) [K04392]
  RAC2 (101808708): ras-related C3 botulinum toxin substrate 2 (rho family, small GTP binding protein Rac2) [K07860]
  RAC3 (101821880): ras-related C3 botulinum toxin substrate 3 (rho family, small GTP binding protein Rac3) [K07861]
  RHOA (101806310): ras homolog family member A [K04513]
  ROCK1 (101819345): Rho associated coiled-coil containing protein kinase 1 [K04514; EC 2.7.11.39]
  ROCK2 (101817597): Rho associated coiled-coil containing protein kinase 2 [K17388; EC 2.7.11.39]
  CTNNB1 (101812089): catenin beta 1 [K02105]
  WNT2B (101807109): Wnt family member 2B [K00182]
  WNT2 (101821440): Wnt family member 2 [K00182]
  WNT3A (101814725): Wnt family member 3A [K00312]
  WNT3 (101816608): Wnt family member 3 [K00312]
  WNT4 (101806519): Wnt family member 4 [K00408]
  WNT5B (101812087): Wnt family member 5B [K00444]
  WNT5A (101821076): Wnt family member 5A [K00444]
  WNT6 (101819686): Wnt family member 6 [K00445]
  WNT7A (101813299): Wnt family member 7A [K00572]
  WNT7B (101816884): Wnt family member 7B [K00572]
  WNT8B (101812440): Wnt family member 8B [K00714]
  WNT8A (101817235): Wnt family member 8A [K00714]
  WNT9A (101812024): Wnt family member 9A [K01064]
  WNT9B (101819118): Wnt family member 9B [K01064]
  WNT10A (101820020): Wnt family member 10A [K01357]
  WNT11 (101811302): Wnt family member 11 [K01384]
  101815984: protein Wnt-11b-2-like [K01384]
  WNT16 (101809098): Wnt family member 16 [K01558]
  WNT1 (101817901): Wnt family member 1 [K03209]
  FZD2 (101812789): frizzled class receptor 2 [K02235]
  FZD3 (101806169): frizzled class receptor 3 [K02329]
  FZD4 (101813392): frizzled class receptor 4 [K02354]
  FZD5 (101805868): frizzled class receptor 5 [K02375]
  FZD8 (101812949): frizzled class receptor 8 [K02375]
  FZD6 (101821847): frizzled class receptor 6 [K02376]
  FZD7 (101812961): frizzled class receptor 7 [K02432]
  FZD1 (101819538): frizzled class receptor 1 [K02432]
  FZD10 (101818005): frizzled class receptor 10 [K02842]
  FZD9 (101819389): frizzled class receptor 9 [K02842]
  LRP5 (101808979): LDL receptor related protein 5 [K03068]
  LRP6 (101820326): LDL receptor related protein 6 [K03068]
  107603637: low-density lipoprotein receptor-related protein 5-like [K03068]
  DVL1 (101814246): dishevelled segment polarity protein 1 [K02353]
  DVL3 (101819961): dishevelled segment polarity protein 3 [K02353]
  GSK3B (101807423): glycogen synthase kinase 3 beta [K03083; EC 2.7.11.26]
  AXIN1 (101812314): axin 1 [K02157]
  AXIN2 (101818199): axin 2 [K04385]
  APC (101819406): APC, WNT signaling pathway regulator [K02085]
  APC2 (101820774): APC2, WNT signaling pathway regulator [K02085]
  TCF7 (101820491): transcription factor 7 (T-cell specific, HMG-box) [K02620]
  TCF7L1 (101817952): transcription factor 7 like 1 [K04490]
  TCF7L2 (101808150): transcription factor 7 like 2 [K04491]
  LEF1 (101821185): lymphoid enhancer binding factor 1 [K04492]
  CREBBP (101809867): CREB binding protein [K04498; EC 2.3.1.48]
  EP300 (101810784): E1A binding protein p300 [K04498; EC 2.3.1.48]
  CTNNA3 (101809732): catenin alpha-3 [K05691]
  CTNNA1 (101811471): catenin alpha 1 [K05691]
  CTNNA2 (101815333): catenin alpha-2 [K05691]
  107603574: catenin alpha-2-like [K05691]
  107603703: catenin alpha-3-like [K05691]
  CHUK (101812706): conserved helix-loop-helix ubiquitous kinase [K04467; EC 2.7.11.10]
  IKBKB (101809821): inhibitor of nuclear factor kappa B kinase subunit beta [K07209; EC 2.7.11.10]
  101821038: uncharacterized LOC101821038 [K07210]
  NFKBIA (101816754): NFKB inhibitor alpha [K04734]
  NFKB1 (101815528): nuclear factor kappa B subunit 1 [K02580]
  JUP (101807991): junction plakoglobin [K10056]
  WWC1 (101813975): WW and C2 domain containing 1 [K16685]
  101812659: merlin-like [K16684]
  NF2 (101813983): neurofibromin 2 [K16684]
  MOB1B (101811711): MOB kinase activator 1B [K06685]
  MOB1A (101814696): MOB kinase activator 1A [K06685]
  LATS1 (101816172): large tumor suppressor kinase 1 [K08791; EC 2.7.11.1]
  LATS2 (101816224): large tumor suppressor kinase 2 [K08791; EC 2.7.11.1]
  STK3 (101814337): serine/threonine kinase 3 [K04412]
  SAV1 (101819168): salvador family WW domain containing protein 1 [K16686]
  YAP1 (101820782): Yes associated protein 1 [K16687]
  WWTR1 (101809610): WW domain containing transcription regulator 1 [K16820]
  TEAD3 (101819196): TEA domain transcription factor 3 [K09448]
  TEAD4 (101820711): TEA domain transcription factor 4 [K09448]
  TEAD1 (101821657): TEA domain transcription factor 1 [K09448]
  WTIP (101806759): Wilms tumor 1 interacting protein [K16682]
  LIMD1 (101811050): LIM domains containing 1 [K16682]
  101808355: actin, cytoplasmic type 5 [K05692]
  ACTB (101813373): actin beta [K05692]
  ACTG1 (101815742): actin gamma 1 [K05692]
  FMN1 (101819947): formin 1 [K10367]
  AFDN (101818644): afadin, adherens junction formation factor [K05702]
  LIMA1 (101812941): LIM domain and actin binding 1 [K23026]
  TJP1 (101816839): tight junction protein 1 [K05701]
  VCL (101812247): vinculin [K05700]
  ACTN1 (101814028): actinin alpha 1 [K05699]
  ARHGAP35 (101819462): Rho GTPase activating protein 35 [K05732]
  EGFR (101818290): epidermal growth factor receptor [K04361; EC 2.7.10.1]
  ERBB2 (101818019): erb-b2 receptor tyrosine kinase 2 [K05083; EC 2.7.10.1]
  FGFR1 (101822220): fibroblast growth factor receptor 1 [K04362; EC 2.7.10.1]
  MET (101822032): MET proto-oncogene, receptor tyrosine kinase [K05099; EC 2.7.10.1]
  KDR (101821250): kinase insert domain receptor [K05098; EC 2.7.10.1]
  FLT4 (101808166): fms related tyrosine kinase 4 [K05097; EC 2.7.10.1]
  IGF1R (101819893): insulin like growth factor 1 receptor [K05087; EC 2.7.10.1]
  PDGFRA (101820996): platelet derived growth factor receptor alpha [K04363; EC 2.7.10.1]
  PDGFRB (101809926): platelet derived growth factor receptor beta [K05089; EC 2.7.10.1]
  HRAS (101811520): HRas proto-oncogene, GTPase [K02833]
  KRAS (101809651): KRAS proto-oncogene, GTPase [K07827]
  NRAS (101813585): neuroblastoma RAS viral oncogene homolog [K07828]
  MRAS (101818393): muscle RAS oncogene homolog [K07831]
  RRAS2 (101816569): related RAS viral (r-ras) oncogene homolog 2 [K07830]
  RAF1 (101816261): Raf-1 proto-oncogene, serine/threonine kinase [K04366; EC 2.7.11.1]
  MAP2K1 (101816905): mitogen-activated protein kinase kinase 1 [K04368; EC 2.7.12.2]
  MAP2K2 (101820507): mitogen-activated protein kinase kinase 2 [K04369; EC 2.7.12.2]
  MAPK1 (101815088): mitogen-activated protein kinase 1 [K04371; EC 2.7.11.24]
  ERBIN (101818682): erbb2 interacting protein [K12796]
  SHOC2 (101809796): leucine-rich repeat protein SHOC-2 [K19613]
  YWHAQ (101814533): tyrosine 3-monooxygenase/tryptophan 5-monooxygenase activation protein theta [K16197]
  YWHAZ (101818104): tyrosine 3-monooxygenase/tryptophan 5-monooxygenase activation protein zeta [K16197]
  YWHAB (101822146): tyrosine 3-monooxygenase/tryptophan 5-monooxygenase activation protein beta [K16197]
  YWHAE (101807403): tyrosine 3-monooxygenase/tryptophan 5-monooxygenase activation protein epsilon [K06630]
  YWHAG (101805807): tyrosine 3-monooxygenase/tryptophan 5-monooxygenase activation protein gamma [K16198]
  YWHAH (101814483): tyrosine 3-monooxygenase/tryptophan 5-monooxygenase activation protein eta [K16198]
  DSC1 (101820798): desmocollin 1 [K07601]
  DSG2 (101820598): desmoglein-2 [K07597]
  DSG4 (101811956): desmoglein 4 [K07599]
  PKP1 (101815884): plakophilin 1 [K10387]
  PKP2 (101818495): plakophilin 2 [K12642]
  PKP3 (101806880): plakophilin 3 [K28841]
  DSP (101813215): desmoplakin [K10381]
  KRT12 (101808949): keratin, type I cytoskeletal 12 [K07604]
  KRT20 (101809283): keratin, type I cytoskeletal 20 [K07604]
  KRT23 (101809491): keratin, type I cytoskeletal 23 [K07604]
  KRT15 (101809825): keratin, type I cytoskeletal 19 [K07604]
  KRT19 (101810145): keratin, type I cytoskeletal 19 [K07604]
  101810330: keratin, type I cytoskeletal 16-like [K07604]
  KRT14 (101810510): keratin, type I cytoskeletal 14 [K07604]
  KRT10 (101810701): keratin, type I cytoskeletal 14 [K07604]
  101811027: keratin, type I cytoskeletal 10-like [K07604]
  101811738: keratin, type I cytoskeletal 13-like [K07604]
  101811934: keratin, type I cytoskeletal 19-like [K07604]
  101812134: keratin, type I cytoskeletal 14 [K07604]
  KRT18 (101812210): keratin 18 [K07604]
  101812329: keratin, type I cytoskeletal 14-like [K07604]
  101817970: keratin, type I cytoskeletal 14-like [K07604]
  101819982: keratin, type I cytoskeletal 19-like [K07604]
  KRT6B (101807539): keratin, type II cytoskeletal 6B [K07605]
  101807733: keratin, type II cytoskeletal 5-like [K07605]
  101807923: keratin, type II cytoskeletal 6C-like [K07605]
  101808308: keratin, type II cytoskeletal 5-like [K07605]
  KRT80 (101808650): keratin 80 [K07605]
  KRT6A (101808957): keratin, type II cytoskeletal 6A [K07605]
  101809163: keratin, type II cytoskeletal 75-like [K07605]
  101809369: keratin, type II cytoskeletal 5-like [K07605]
  KRT8 (101812407): keratin, type II cytoskeletal 8 [K07605]
  101812606: keratin, type II cytoskeletal 4-like [K07605]
  101813203: keratin, type II cytoskeletal-like [K07605]
  101813390: keratin, type II cytoskeletal 7-like [K07605]
  101813589: keratin, type II cytoskeletal cochleal-like [K07605]
  DES (101808737): desmin [K07610]
  VIM (101818098): vimentin [K07606]
  GJA1 (101814735): gap junction protein alpha 1 [K07372]
  101819537: sodium channel protein type 5 subunit alpha-like [K04838]
  SCN2B (101819259): sodium voltage-gated channel beta subunit 2 [K04846]
  SCN3B (101807721): sodium voltage-gated channel beta subunit 3 [K04847]
  SCN4B (101818742): sodium voltage-gated channel beta subunit 4 [K04848]
  101816342: protocadherin alpha-C2-like [K16493]
  101806788: protocadherin gamma-A10-like [K16495]
  PCDHGA4 (101806994): protocadherin gamma-A2 [K16495]
  101811819: protocadherin gamma-A2-like [K16495]
  101813727: protocadherin gamma-A5-like [K16495]
  101815226: protocadherin gamma-A10-like [K16495]
  101815615: protocadherin gamma-A12-like [K16495]
  101815702: protocadherin gamma-A2-like [K16495]
  PCDHGA3 (101816392): protocadherin gamma-B4-like [K16495]
  101817778: protocadherin gamma-A5-like [K16495]
  PCDHGA5 (101818162): protocadherin gamma-A10 [K16495]
  101821579: protocadherin gamma-A10-like [K16495]
  101805963: protocadherin gamma-B5-like [K16496]
  PCDHGB6 (101807176): protocadherin gamma-B5 [K16496]
  101811629: protocadherin gamma-B5-like [K16496]
  101813529: protocadherin gamma-B5-like [K16496]
  PCDHGB5 (101813744): protocadherin gamma-B5 [K16496]
  101817969: protocadherin gamma-B5-like [K16496]
  101818569: protocadherin gamma-B5-like [K16496]
  101816157: protocadherin beta-16-like [K16494]
  101816426: protocadherin beta-15-like [K16494]
  101816812: protocadherin beta-15-like [K16494]
  101816995: protocadherin beta-15-like [K16494]
  101819721: protocadherin beta-15-like [K16494]
  107604372: protocadherin beta-16-like [K16494]
  107604490: protocadherin beta-15-like [K16494]
  NCKAP1 (101809132): NCK associated protein 1 [K05750]
  ABI2 (101806360): abl interactor 2 [K05751]
  CYFIP1 (101811615): cytoplasmic FMR1 interacting protein 1 [K05749]
  CYFIP2 (101821876): cytoplasmic FMR1 interacting protein 2 [K05749]
  BRK1 (101821110): BRICK1, SCAR/WAVE actin nucleating complex subunit [K05752]
  WASF1 (101818376): WAS protein family member 1 [K05753]
  ACTR2 (101807628): ARP2 actin related protein 2 homolog [K17260]
  ACTR3B (101806544): ARP3 actin related protein 3 homolog B [K18584]
  ACTR3 (101813043): ARP3 actin related protein 3 homolog [K18584]
  ARPC1B (101811531): actin related protein 2/3 complex subunit 1B [K05757]
  ARPC1A (101811988): actin related protein 2/3 complex subunit 1A [K05757]
  ARPC2 (101815721): actin related protein 2/3 complex subunit 2 [K05758]
  ARPC3 (101815484): actin related protein 2/3 complex subunit 3 [K05756]
  101812916: actin-related protein 2/3 complex subunit 4-like [K05755]
  101813120: actin-related protein 2/3 complex subunit 4 [K05755]
  ARPC5L (101811534): actin related protein 2/3 complex subunit 5 like [K05754]
  ARPC5 (101811919): actin related protein 2/3 complex subunit 5 [K05754]
  PTK2B (101806020): protein tyrosine kinase 2 beta [K05871; EC 2.7.10.2]
  PTK2 (101814936): protein tyrosine kinase 2 [K05725; EC 2.7.10.2]
  CSNK1A1 (101810953): casein kinase 1 alpha 1 [K08957; EC 2.7.11.1]
  ADAM10 (101811782): ADAM metallopeptidase domain 10 [K06704; EC 3.4.24.81]
  PSEN1 (101810998): presenilin 1 [K04505; EC 3.4.23.-]
  PSEN2 (101821118): presenilin 2 [K04522; EC 3.4.23.-]
  NCSTN (101809488): nicastrin [K06171]
  APH1A (101820901): aph-1 homolog A, gamma-secretase subunit [K06172]
  PCDH1 (101807980): protocadherin 1 [K16498]
  PCDH11X (101812101): protocadherin 11 X-linked [K16498]
  PCDH9 (101815369): protocadherin 9 [K16498]
  PCDH20 (101821098): protocadherin 20 [K16498]
  PCDH7 (101822051): protocadherin 7 [K16498]
  PCDH8 (101819074): protocadherin 8 [K16499, K28835]
  PCDH10 (101808912): protocadherin 10 [K16499, K28836]
  101814132: protocadherin-10-like [K16499, K28836]
  PCDH18 (101806426): protocadherin 18 [K16499]
  PCDH12 (101818132): protocadherin 12 [K16499]
  PCDH17 (101818881): protocadherin 17 [K16499]
  PCDH19 (101813412): protocadherin 19 [K16499, K28837]
  PPP1CA (101810420): protein phosphatase 1 catalytic subunit alpha [K06269; EC 3.1.3.16]
  PPP1CB (101813100): protein phosphatase 1 catalytic subunit beta [K06269; EC 3.1.3.16]
  PPP1CC (107603979): protein phosphatase 1 catalytic subunit gamma [K06269; EC 3.1.3.16]
  PPP1R1B (101806650): protein phosphatase 1 regulatory inhibitor subunit 1B [K15494]
  RYK (101815416): receptor-like tyrosine kinase [K05128; EC 2.7.10.1]
  TAOK3 (101808561): TAO kinase 3 [K04429; EC 2.7.11.1]
  TAOK1 (101814112): TAO kinase 1 [K04429; EC 2.7.11.1]
  MAP2K3 (101809415): mitogen-activated protein kinase kinase 3 [K04432; EC 2.7.12.2]
  MAPK12 (101807358): mitogen-activated protein kinase 12 [K04441; EC 2.7.11.24]
  MAPK11 (101814783): mitogen-activated protein kinase 11 [K04441; EC 2.7.11.24]
  MAPK13 (101817434): mitogen-activated protein kinase 13 [K04441; EC 2.7.11.24]
  MAPK14 (101819980): mitogen-activated protein kinase 14 [K04441; EC 2.7.11.24]
  GABRA5 (101810456): gamma-aminobutyric acid type A receptor alpha5 subunit [K05175]
  GABRA2 (101814536): gamma-aminobutyric acid type A receptor alpha2 subunit [K05175]
  GABRA4 (101815003): gamma-aminobutyric acid type A receptor alpha4 subunit [K05175]
  GABRA3 (101816247): gamma-aminobutyric acid type A receptor alpha3 subunit [K05175]
  GABRA6 (101819967): gamma-aminobutyric acid type A receptor alpha6 subunit [K05175]
  GABRA1 (101820162): gamma-aminobutyric acid type A receptor alpha1 subunit [K05175]
  GABRB3 (101809702): gamma-aminobutyric acid type A receptor beta3 subunit [K05181]
  GABRB1 (101815331): gamma-aminobutyric acid type A receptor beta1 subunit [K05181]
  GABRB2 (101819496): gamma-aminobutyric acid type A receptor beta2 subunit [K05181]
  GABRD (101816276): gamma-aminobutyric acid type A receptor delta subunit [K05184]
  GABRE (101806878): gamma-aminobutyric acid type A receptor epsilon subunit [K05185]
  GABRG3 (101810274): gamma-aminobutyric acid receptor subunit gamma-3 [K05186]
  GABRG1 (101814345): gamma-aminobutyric acid type A receptor gamma1 subunit [K05186]
  GABRG2 (101820362): gamma-aminobutyric acid type A receptor gamma2 subunit [K05186]
  GABRP (101813766): gamma-aminobutyric acid type A receptor pi subunit [K05189]
  101817411: gamma-aminobutyric acid receptor subunit pi-like [K05189]
  GABRQ (101815918): gamma-aminobutyric acid type A receptor theta subunit [K05192]
  GABRR3 (101809580): gamma-aminobutyric acid type A receptor rho3 subunit [K05190]
  GABRR1 (101811833): gamma-aminobutyric acid receptor subunit rho-1 [K05190]
  GABRR2 (101812155): gamma-aminobutyric acid receptor subunit rho-2 [K05190]
  PCDH15 (101817338): protocadherin related 15 [K16500]
  USH1C (101812439): USH1 protein network component harmonin [K21877]
  USH1G (101816664): USH1 protein network component sans [K21878]
  MYO7A (101819854): myosin VIIA [K10359]
  MYO1C (101806969): myosin IC [K10356]
  MYO1B (101810242): myosin IB [K10356]
  MYO1F (101812067): myosin IF [K10356]
  MYO1D (101813198): myosin ID [K10356]
  MYO1A (101814318): myosin IA [K10356]
  MYO1E (101815933): myosin IE [K10356]
  MYO1H (101817675): myosin IH [K10356]
  LHFPL2 (101807163): lipoma HMGIC fusion partner-like 2 [K23893]
  LHFPL4 (101810125): lipoma HMGIC fusion partner-like 4 [K23893]
  LHFPL3 (101813328): lipoma HMGIC fusion partner-like 3 [K23893]
  LHFPL5 (101818485): lipoma HMGIC fusion partner-like 5 [K23893]
  LHFPL6 (101820780): lipoma HMGIC fusion partner [K23893]
  TMIE (101821970): transmembrane inner ear [K23907]
  TMC5 (101806901): transmembrane channel like 5 [K21988]
  TMC7 (101807654): transmembrane channel like 7 [K21988]
  TMC2 (101807937): transmembrane channel like 2 [K21988]
  TMC3 (101807973): transmembrane channel like 3 [K21988]
  TMC6 (101809816): transmembrane channel like 6 [K21988]
  TMC1 (101813519): transmembrane channel like 1 [K21988]
  CIB2 (101811395): calcium and integrin binding family member 2 [K23837]
  DCHS1 (101808053): dachsous cadherin-related 1 [K16507]
  DCHS2 (101815109): dachsous cadherin-related 2 [K16507]
  FAT4 (101806425): FAT atypical cadherin 4 [K16669]
  AMOTL2 (101815609): angiomotin like 2 [K06104]
  AMOTL1 (101817054): angiomotin like 1 [K06104]
  MPDZ (101815898): multiple PDZ domain crumbs cell polarity complex component [K06095]
  PALS1 (101817335): membrane palmitoylated protein 5 [K06091]
  ATN1 (101813001): atrophin 1 [K05626]
  RERE (101816670): arginine-glutamic acid dipeptide repeats [K05628]
  FAT3 (101813082): FAT atypical cadherin 3 [K16506]
  FAT1 (101818842): FAT atypical cadherin 1 [K16506]
  ENAH (101807561): enabled homolog (Drosophila) [K05746]
  EVL (101821401): Enah/Vasp-like [K23487]
  FAT2 (101815480): FAT atypical cadherin 2 [K16506, K28839]
  CELSR1 (101806277): cadherin EGF LAG seven-pass G-type receptor 1 [K04600]
  CELSR2 (101809280): cadherin EGF LAG seven-pass G-type receptor 2 [K04601]
  CELSR3 (101818254): cadherin EGF LAG seven-pass G-type receptor 3 [K04602]
  VANGL2 (101807911): VANGL planar cell polarity protein 2 [K04510]
  VANGL1 (101811622): VANGL planar cell polarity protein 1 [K04510]
  PRICKLE2 (101806963): prickle planar cell polarity protein 2 [K04511]
  PRICKLE1 (101817839): prickle planar cell polarity protein 1 [K04511]
  ANKRD6 (101812693): ankyrin repeat domain 6 [K21435]
  DAAM1 (101809856): dishevelled associated activator of morphogenesis 1 [K04512]
  DAAM2 (101811831): dishevelled associated activator of morphogenesis 2 [K04512]
  MAPK10 (101809052): mitogen-activated protein kinase 10 [K04440; EC 2.7.11.24]
  MAPK8 (101817339): mitogen-activated protein kinase 8 [K04440; EC 2.7.11.24]
  MAPK9 (101819306): mitogen-activated protein kinase 9 [K04440; EC 2.7.11.24]

The pathway described above: Cadherin signaling - Ficedula albicollis (collared flycatcher)
KEGG pathway fab04519
